Organism: Porphyromonas uenonis 60-3. Proteins placed by automatic annotation (unreviewed entries).

Sub-pathway: UDP-alpha-D-glucuronate from UDP-alpha-D-glucose
Step 1 of 1: UDP-glucose 6-dehydrogenase (EC 1.1.1.22). Genes: PORUE0001_0608 (C2MBD1), ugd (PORUE0001_0502, C2MDZ5)
  UDP-alpha-D-glucose + 2 NAD(+) + H2O = UDP-alpha-D-glucuronate + 2 NADH + 3 H(+) [RHEA:23596]

Pathway: UDP-alpha-D-glucuronate biosynthesis (nucleotide-sugar biosynthesis) in Porphyromonas uenonis 60-3.
